Organism: Marchantia polymorpha
Source: MapMan bin assignment (MapMan store resource 538)

Genes assigned to this bin (1):
- mapoly0020s0131

MapMan bin: Phytohormone action > gibberellin > biosynthesis > ent-kaurene oxidase
Identifier: 11.6.1.3
Parent bin: Phytohormone action > gibberellin > biosynthesis
